Organism: Salegentibacter mishustinae. Proteins placed by automatic annotation (unreviewed entries).

Sub-pathway: phosphatidylethanolamine from CDP-diacylglycerol
Step 2 of 2: phosphatidylserine decarboxylase (EC 4.1.1.65). Genes: psd (APR42_00580, A0A0Q9ZPB6)
  a 1,2-diacyl-sn-glycero-3-phospho-L-serine + H(+) = a 1,2-diacyl-sn-glycero-3-phosphoethanolamine + CO2 [RHEA:20828]

Pathway: phosphatidylethanolamine biosynthesis (phospholipid metabolism) in Salegentibacter mishustinae.
